Regulon: EIL3 targets
Species: Arabidopsis thaliana
Database: PlantRegMap
Transcription factor gene: AT1G73730

Targets with a motif in open or footprinted chromatin (103):
AT1G77670, AT1G79100, AT3G56200, AT1G50110, APR1, APR2, AT5G48530, ARLA1C, MSRB5, ERF-1, AT5G13500, CIB1, PGDH, AT2G42955, AT5G40340, MRLK, ALDH3F1, SLAH2, AT3G46110, AT1G03290, AT1G34030, AT5G26220, MPK20, AT3G07480, AT1G74350,
AOAT2, NADP-ME2, AT4G35985, ABF2, AT3G19470, AT2G32487, AT2G44090, AT1G67210, LSU1, AT2G15860, AT3G62260, AT1G62181, AT2G22200, NYE1, AT4G03120, AT2G18780, AT5G19120, DFL2, HIPP27, LSU2, AT4G24480, AT4G34540, RALFL18, JAZ1, SRO4,
GATA4, AT2G22201, SULTR4;1, AT1G79090, AT1G73660, AT3G07090, RAB8, ACA2, AT3G07470, WRKY48, AT1G47497, MEE45, AT1G75280, MTO3, MSRB4, SWEET12, AT4G39150, AT3G29130, POR C, GDI1, AT3G49820, DHAR2, PYR4, AT3G55490, MYB12,
ESL1, AT3G05400, AT4G03115, WRKY50, AT1G04770, AT5G50930, AT1G01540, RD21B, AT2G25910, AT1G15330, AT2G18690, AT5G41770, WAKL6, AT3G53611, AT1G21580, AT4G14450, APR3, LCB1, AT1G06690, SBP1, AT5G35960, AT1G16100, RAV1, A/N-InvB, AT1G32780,
AT1G15320, LSU3, AT1G51310
